Galactose metabolism - Flavobacterium cyclinae
KEGG pathway fcc00052
Organism: Flavobacterium cyclinae (Prokaryotes > Bacteria > Bacteroidota > Flavobacterium)
The steps and any description are KEGG's general ones. This genome's genes are matched to them by orthology.
Class: Metabolism > Carbohydrate metabolism

Reactions
- UDP-alpha-D-galactose <=> UDP-glucose. UDP-glucose <=> UDP-alpha-D-galactose (R00291, EC 5.1.3.2). Catalysed by UDP-glucose 4-epimerase: galE (LOS86_02330).
- D-Tagatose 6-phosphate <=> D-Tagatose 1,6-bisphosphate. D-Tagatose 6-phosphate + ATP <=> D-Tagatose 1,6-bisphosphate + ADP (R03236, EC 2.7.1.11). Catalysed by 6-phosphofructokinase 1: pfkA (LOS86_06410).
- D-Tagatose 6-phosphate <=> D-Tagatose 1,6-bisphosphate. CTP + D-Tagatose 6-phosphate <=> CDP + D-Tagatose 1,6-bisphosphate (R03237, EC 2.7.1.11). Catalysed by 6-phosphofructokinase 1: pfkA.
- D-Tagatose 6-phosphate <=> D-Tagatose 1,6-bisphosphate. UTP + D-Tagatose 6-phosphate <=> UDP + D-Tagatose 1,6-bisphosphate (R03238, EC 2.7.1.11). Catalysed by 6-phosphofructokinase 1: pfkA.
- D-Tagatose 6-phosphate <=> D-Tagatose 1,6-bisphosphate. ITP + D-Tagatose 6-phosphate <=> IDP + D-Tagatose 1,6-bisphosphate (R03239, EC 2.7.1.11). Catalysed by 6-phosphofructokinase 1: pfkA.
- D-Glucose 1-phosphate <=> alpha-D-Glucose 6-phosphate (R00959, EC 5.4.2.2). Catalysed by phosphoglucomutase: LOS86_04405.
